Clusters of the STRING functional association network
Organism: Sorghum bicolor

E3 ubiquitin ligase RBR family: A0A1W0W590, A0A1W0W5D1, A0A1Z5RAV5, A0A1Z5RKI6, A0A1Z5RKR7, C5WRT5_SORBI, C5WS67_SORBI, C5WS70_SORBI, C5X561_SORBI, C5XCV3_SORBI, C5Y2X0_SORBI, C5Y7I0_SORBI, C5Y7I5_SORBI, C5Y7J0_SORBI, C5YBD5_SORBI, C5YHJ7_SORBI, C5YLS5_SORBI
In Between Ring fingers: A0A1Z5RAV5, A0A1Z5RKI6, A0A1Z5RKR7, C5WS67_SORBI, C5WS70_SORBI, C5X561_SORBI, C5XCV3_SORBI, C5Y2X0_SORBI, C5Y7I0_SORBI, C5Y7I5_SORBI
In Between Ring fingers: A0A1Z5RAV5, A0A1Z5RKI6, C5WS70_SORBI, C5XCV3_SORBI, C5Y7I0_SORBI
In Between Ring fingers: A0A1Z5RKR7, C5WS67_SORBI, C5X561_SORBI, C5Y2X0_SORBI, C5Y7I5_SORBI
Ariadne domain, and E3 ubiquitin ligase RBR family: A0A1W0W5D1, C5WRT5_SORBI, C5YBD5_SORBI, C5YHJ7_SORBI, C5YLS5_SORBI
Mixed, incl. Shikimate kinase, and PPM-type phosphatase, divalent cation binding: A0A194YKH4, A0A1B6P7G2, A0A1B6PD72, A0A1B6PJL3, A0A1W0W558, A0A1W0W5D2, A0A1Z5RQJ0, C5WQP1_SORBI, C5WU16_SORBI, C5XCD9_SORBI, C5XNA4_SORBI, C5XR32_SORBI, C5XRC7_SORBI, C5XUU0_SORBI, C5XWK1_SORBI, C5XZF4_SORBI, C5Y5W9_SORBI, C5YLY6_SORBI, C5YMK5_SORBI, C5YPQ9_SORBI, C5YPX9_SORBI, C5YWL8_SORBI, C5YXG7_SORBI
Mixed, incl. Shikimate kinase, and PPM-type phosphatase, divalent cation binding: A0A194YKH4, A0A1W0W558, A0A1W0W5D2, C5WQP1_SORBI, C5WU16_SORBI, C5XR32_SORBI, C5XRC7_SORBI, C5XUU0_SORBI, C5XZF4_SORBI, C5Y5W9_SORBI, C5YPX9_SORBI, C5YWL8_SORBI
Mixed, incl. E3 ubiquitin ligase RBR family, and mRNA 3-UTR binding: A0A1W0W558, A0A1W0W5D2, C5XRC7_SORBI, C5XUU0_SORBI, C5XZF4_SORBI, C5Y5W9_SORBI
Mostly uncharacterized, incl. Regulation of triglyceride transport, and Etioplast envelope: A0A1B6P7G2, A0A1B6PD72, A0A1B6PJL3, A0A1Z5RQJ0, C5XCD9_SORBI, C5XNA4_SORBI, C5XWK1_SORBI, C5YLY6_SORBI, C5YMK5_SORBI, C5YPQ9_SORBI, C5YXG7_SORBI
Mixed, incl. Regulation of triglyceride transport, and Gdt1 family: A0A1B6P7G2, A0A1B6PJL3, C5XNA4_SORBI, C5YMK5_SORBI, C5YPQ9_SORBI
Mixed, incl. Transcription factor GRAS, and NAC domain-containing protein SOG1-like: A0A194YHS9, A0A1B6P712, A0A1B6P8Z5, A0A1B6P8Z9, A0A1B6PIK8, A0A1B6PJX2, A0A1B6PKI1, A0A1B6PU74, A0A1B6PU88, A0A1B6QD56, A0A1B6QKL4, A0A1B6QNM8, A0A1W0W014, A0A1W0W1U6, A0A1W0W1V2, A0A1W0W1Y7, A0A1W0W5D5, A0A1W0W751, A0A1Z5R2X7, A0A1Z5R403, A0A1Z5RBA8, A0A1Z5RBB3, A0A1Z5RDS5, A0A1Z5RHB4, A0A1Z5RK52, A0A1Z5RK72, A0A1Z5RKL0, A0A1Z5RKY8, A0A1Z5RL82, A0A1Z5S7S6, A0A1Z5S9A2, C5WW62_SORBI, C5WYQ3_SORBI, C5X3P6_SORBI, C5X5R8_SORBI, C5X7W9_SORBI, C5XEY0_SORBI, C5XPR8_SORBI, C5XR59_SORBI, C5XX09_SORBI, C5XYH3_SORBI, NAC69, C5Y970_SORBI, C5Y9C3_SORBI, C5YBA7_SORBI, C5YEU6_SORBI, C5YFJ4_SORBI, C5YUR3_SORBI, C5YZ17_SORBI, C5YZ79_SORBI, C5Z4C5_SORBI, C5Z6X8_SORBI, Sb1068s002010
Mixed, incl. NAC domain-containing protein SOG1-like, and Transcription factor GRAS: A0A194YHS9, A0A1B6P712, A0A1B6P8Z5, A0A1B6P8Z9, A0A1B6PIK8, A0A1B6PJX2, A0A1B6PKI1, A0A1B6PU74, A0A1B6PU88, A0A1B6QD56, A0A1B6QNM8, A0A1W0W014, A0A1W0W1V2, A0A1W0W1Y7, A0A1W0W5D5, A0A1W0W751, A0A1Z5R2X7, A0A1Z5R403, A0A1Z5RBA8, A0A1Z5RBB3, A0A1Z5RDS5, A0A1Z5RHB4, A0A1Z5RK52, A0A1Z5RK72, A0A1Z5RL82, A0A1Z5S7S6, A0A1Z5S9A2, C5WYQ3_SORBI, C5X3P6_SORBI, C5X5R8_SORBI, C5X7W9_SORBI, C5XEY0_SORBI, C5XPR8_SORBI, C5XR59_SORBI, C5XYH3_SORBI, C5Y970_SORBI, C5Y9C3_SORBI, C5YBA7_SORBI, C5YEU6_SORBI, C5YFJ4_SORBI, C5YUR3_SORBI, C5YZ79_SORBI, C5Z4C5_SORBI, Sb1068s002010
Mostly uncharacterized, incl. NAC domain-containing protein SOG1-like, and Negative regulation of protein serine/threonine phosphatase activity: A0A1B6P712, A0A1B6P8Z5, A0A1B6P8Z9, A0A1B6PKI1, A0A1B6PU74, A0A1B6PU88, A0A1B6QD56, A0A1B6QNM8, A0A1W0W014, A0A1W0W5D5, A0A1W0W751, A0A1Z5R2X7, A0A1Z5R403, A0A1Z5RBA8, A0A1Z5RBB3, A0A1Z5RK52, A0A1Z5RL82, C5WYQ3_SORBI, C5X3P6_SORBI, C5X5R8_SORBI, C5X7W9_SORBI, C5XYH3_SORBI, C5Y9C3_SORBI, C5YEU6_SORBI, C5YFJ4_SORBI, C5YUR3_SORBI, C5YZ79_SORBI, C5Z4C5_SORBI, Sb1068s002010
Mostly uncharacterized, incl. NAC domain-containing protein SOG1-like, and Negative regulation of cellulose biosynthetic process: A0A1B6P712, A0A1B6P8Z5, A0A1B6PKI1, A0A1B6PU74, A0A1B6PU88, A0A1B6QD56, A0A1B6QNM8, A0A1W0W014, A0A1W0W5D5, A0A1W0W751, A0A1Z5R2X7, A0A1Z5R403, A0A1Z5RBA8, A0A1Z5RL82, C5WYQ3_SORBI, C5X7W9_SORBI, C5XYH3_SORBI, C5Y9C3_SORBI, C5YEU6_SORBI, C5YFJ4_SORBI, C5Z4C5_SORBI
Mostly uncharacterized, incl. Negative regulation of cellulose biosynthetic process, and NatB complex: A0A1B6P8Z5, A0A1B6PKI1, A0A1B6PU88, A0A1B6QD56, A0A1B6QNM8, A0A1W0W014, A0A1W0W751, A0A1Z5R403, A0A1Z5RBA8, A0A1Z5RL82, C5WYQ3_SORBI, C5X7W9_SORBI, C5YFJ4_SORBI, C5Z4C5_SORBI
Mixed, incl. NAC domain-containing protein SOG1-like, and AT-hook motif nuclear-localized protein: A0A1B6P8Z5, A0A1B6PKI1, A0A1B6QD56, A0A1W0W014, A0A1Z5RBA8
Mixed, incl. Negative regulation of cellulose biosynthetic process, and NatB complex: A0A1B6PU88, A0A1B6QNM8, A0A1W0W751, C5X7W9_SORBI, C5YFJ4_SORBI
Mixed, incl. TAP42-like family, and Negative regulation of protein serine/threonine phosphatase activity: A0A1B6P712, A0A1B6PU74, A0A1W0W5D5, A0A1Z5R2X7, C5XYH3_SORBI
Mixed, incl. Negative regulation of protein serine/threonine phosphatase activity, and CASP-like protein 5: A0A1Z5RBB3, C5X3P6_SORBI, C5YUR3_SORBI, C5YZ79_SORBI, Sb1068s002010
Mostly uncharacterized, incl. CASP-like protein 5, and F-box protein AUF1-like: A0A1B6PJX2, A0A1W0W1Y7, A0A1Z5RHB4, A0A1Z5RK72, A0A1Z5S7S6, A0A1Z5S9A2, C5XEY0_SORBI, C5XPR8_SORBI, C5XR59_SORBI, C5Y970_SORBI, C5YBA7_SORBI
Mixed, incl. START domain, and NAC domain-containing protein SOG1-like: A0A1B6PJX2, A0A1W0W1Y7, A0A1Z5RHB4, C5XEY0_SORBI, C5YBA7_SORBI
Mixed, incl. NatB complex, and DESIGUAL/Modifying wall lignin-1/2: A0A1W0W1U6, A0A1Z5RKL0, C5WW62_SORBI, C5XX09_SORBI, C5YZ17_SORBI
Mostly uncharacterized, incl. Uncharacterized GPI-anchored protein At1g61900-lke, and FR47-like protein: A0A194YJ94, A0A1B6Q9L0, A0A1B6QAK9, A0A1Z5RFH9, A0A1Z5RL08, A0A1Z5S4J8, C5X032_SORBI, C5X390_SORBI, C5X733_SORBI, C5XKZ7_SORBI, C5Y8L5_SORBI, C5YH36_SORBI, C5YVJ2_SORBI, C5YXJ9_SORBI, C5YY78_SORBI
Mixed, incl. Uncharacterized GPI-anchored protein At1g61900-lke, and Adaptor protein Cbl, N-terminal domain superfamily: A0A194YJ94, A0A1Z5RFH9, A0A1Z5S4J8, C5X390_SORBI, C5X733_SORBI, C5Y8L5_SORBI, C5YH36_SORBI
Mixed, incl. Transcription factor FAMA/SPEECHLESS/MUTE, and Response to freezing: A0A1B6P9T4, A0A1B6PAN7, A0A1B6PNZ2, NAC44, A0A1W0W084, A0A1Z5R4P9, A0A1Z5RK42, C5WSD8_SORBI
Translation initiation factor 6, and NMD3 family: A0A194YM92, A0A1W0W1E6, EIF6, EIF6-2, C5YSD9_SORBI
Mixed, incl. Gastrulation, and Epidermal patterning factor proteins: A0A1B6QF06, A0A1W0VSG9, C5WWY1_SORBI, C5XUK9_SORBI, 131L1.6
Mixed, incl. FR47-like protein, and Tissue homeostasis: A0A194YNP5, A0A1B6P775, A0A1B6PL13, A0A1W0W4Q3, A0A1Z5R2C1, C5X7V5_SORBI
Mostly uncharacterized, incl. GPI-anchored protein LORELEI-like, and Negative regulation of protein serine/threonine phosphatase activity: A0A1B6P9L5, A0A1B6QH73, A0A1Z5R954, A0A1Z5S4H1, C5WR00_SORBI, C5WZI3_SORBI, C5X3S3_SORBI, C5XU03_SORBI, C5XZ54_SORBI, C5XZF6_SORBI, C5XZZ7_SORBI, C5Y8M2_SORBI, C5YAJ4_SORBI
Mixed, incl. Negative regulation of protein serine/threonine phosphatase activity, and Root cap development: A0A1Z5R954, C5XZ54_SORBI, C5XZF6_SORBI, C5XZZ7_SORBI, C5YAJ4_SORBI
Mixed, incl. GPI-anchored protein LORELEI-like, and Actin-crosslinking: A0A1Z5S4H1, C5WR00_SORBI, C5WZI3_SORBI, C5X3S3_SORBI, C5XU03_SORBI, C5Y8M2_SORBI
Mixed, incl. Glycosyltransferase HPAT/SRGT1-like, and Arbuscular mycorrhizal association: A0A1B6QQB3, A0A1Z5R1H5, C5X5P2_SORBI, C5XFH0_SORBI, C5XWT4_SORBI
Mixed, incl. F-box protein EID1-like, and F-box protein AUF1-like: A0A1B6P941, A0A1B6Q345, A0A1Z5RL63, C5X1T2_SORBI, C5X7X0_SORBI, C5XCH4_SORBI, C5Y9V2_SORBI, C5YFF2_SORBI, C5YWV9_SORBI, C5Z3H0_SORBI
F-box protein EID1-like, and Transcription factor GRAS: A0A1B6P941, A0A1B6Q345, C5XCH4_SORBI, C5Y9V2_SORBI, C5YWV9_SORBI
Mixed, incl. F-box protein AUF1-like, and E3 ubiquitin-protein ligase BOI-like: A0A1Z5RL63, C5X1T2_SORBI, C5X7X0_SORBI, C5YFF2_SORBI, C5Z3H0_SORBI
Mixed, incl. F-box protein AUF1-like, and Protein MIZU-KUSSEI 1-like, plant: A0A1B6P9F2, A0A1B6QIZ5, A0A1W0W3N4, C5Y8X2_SORBI, C5YIE8_SORBI, C5Z298_SORBI
Mixed, incl. Asymmetric cell division, and PADRE domain: A0A194YRH1, A0A1B6PAZ3, A0A1W0VUN9, A0A1W0W6M8, A0A1W0W736, A0A1Z5R3Y0, A0A1Z5R9J3, A0A1Z5RFI0, A0A1Z5RG85, C5WNB4_SORBI, C5WTR7_SORBI, C5WVK0_SORBI, C5WY13_SORBI, C5X401_SORBI, C5X7X4_SORBI, C5XAE1_SORBI, C5XBG6_SORBI, C5XD31_SORBI, C5XGX5_SORBI, C5YCY8_SORBI, C5YJU6_SORBI, C5YL97_SORBI, C5Z1U7_SORBI, C5Z3R5_SORBI, C5Z8Z6_SORBI
Mixed, incl. Asymmetric cell division, and FR47-like protein: A0A1B6PAZ3, A0A1W0VUN9, A0A1Z5R3Y0, A0A1Z5R9J3, A0A1Z5RG85, C5WNB4_SORBI, C5WTR7_SORBI, C5WVK0_SORBI, C5WY13_SORBI, C5XBG6_SORBI, C5XD31_SORBI, C5XGX5_SORBI, C5YCY8_SORBI, C5YJU6_SORBI, C5YL97_SORBI, C5Z3R5_SORBI, C5Z8Z6_SORBI
Mixed, incl. FR47-like protein, and Negative cofactor 2 complex: A0A1W0VUN9, A0A1Z5R3Y0, C5WTR7_SORBI, C5WY13_SORBI, C5YL97_SORBI
Mixed, incl. Asymmetric cell division, and DESIGUAL/Modifying wall lignin-1/2: A0A1Z5RG85, C5WVK0_SORBI, C5XBG6_SORBI, C5XGX5_SORBI, C5YCY8_SORBI, C5YJU6_SORBI
